Cell wall biosynthesis in Candidatus Nitrososphaera gargensis Ga9 2
Subsystem of AGORA2 Candidatus Nitrososphaera gargensis Ga9 2, a genome-scale metabolic model of Candidatus Nitrososphaera gargensis Ga9 2, version 2.01. It holds 18 reactions and 9 genes.

reaction | equation | compartment | EC | gene rule | PMID
Ethanolamine ammonia-lyase | Ethanolamine => Acetaldehyde + Ammonium | cytosol | 4.3.1.7 | g.238840.CDS.245 | -
glucosamine-1-phosphate N-acetyltransferase | Acetyl-CoA + D-Glucosamine 1-phosphate => N-Acetyl-D-glucosamine 1-phosphate + CoA + H+ | cytosol | 2.3.1.157 | g.238840.CDS.1581 and g.238840.CDS.1581 | -
glutamine synthetase (uaaAgld) | ATP + Ammonium + Undecaprenyl-diphospho-N-acetylmuramoyl-(N-acetylglucosamine)-L-alanyl-D-glutamyl-L-lysyl-D-alanyl-D-alanine => ADP + H+ + phosphate + Undecaprenyl-diphospho-N-acetylmuramoyl-(N-acetylglucosamine)-L-alanyl-D-glutaminyl-L-lysyl-D-alanyl-D-alanine | cytosol | 6.3.1.2 | g.238840.CDS.3070 or g.238840.CDS.1529 | -
glutamine synthetase (uaaGgla) | ATP + Ammonium + Undecaprenyl-diphospho-N-acetylmuramoyl-(N-acetylglucosamine)-L-alanyl-gamma-D-glutamyl-L-lysyl-D-alanyl-D-alanine => ADP + H+ + phosphate + Undecaprenyl-diphospho-N-acetylmuramoyl-(N-acetylglucosamine)-L-alanyl-D-isoglutaminyl-L-lysyl-D-alanyl-D-alanine | cytosol | 6.3.1.2 | g.238840.CDS.1529 or g.238840.CDS.3070 | -
glutamine synthetase (uaagmda) | ATP + Ammonium + Undecaprenyl-diphospho-N-acetylmuramoyl-(N-acetylglucosamine)-L-ala-D-glu-meso-2,6-diaminopimeloyl-D-ala-D-ala => ADP + H+ + phosphate + Undecaprenyl-diphospho-N-acetylmuramoyl-(N-acetylglucosamine)-L-alanyl-D-glutaminyl-meso-2,6-diaminopimeloyl-D-alanyl-D-alanine | cytosol | 6.3.1.2 | g.238840.CDS.3070 or g.238840.CDS.1529 | -
phosphoglucosamine mutase | D-Glucosamine 1-phosphate <=> D-Glucosamine 6-phosphate | cytosol | 5.4.2.10 | g.238840.CDS.834 or g.238840.CDS.2390 | -
myristoyl-lipoteichoic acid synthesis (n=24), linked, N-acetylglucosamine substituted | Myristoyllipoteichoic acid (n=24), linked, unsubstituted + 24 UDP-N-acetyl-alpha-D-glucosamine(2-) <=> 24 H+ + Myristoyllipoteichoic acid (n=24), linked, N-acetyl-D-glucosamine + 24 UDP | cytosol | 2.7.8.- | g.238840.CDS.477 | -
palmitoyl-lipoteichoic acid synthesis (n=24), linked, N-acetylglucosamine substituted | Palmitoyllipoteichoic acid (n=24), linked, unsubstituted + 24 UDP-N-acetyl-alpha-D-glucosamine(2-) <=> 24 H+ + Palmitoyllipoteichoic acid (n=24), linked, N-acetyl-D-glucosamine + 24 UDP | cytosol | 2.7.8.- | g.238840.CDS.477 | -
stearoyl-lipoteichoic acid synthesis (n=24), linked, N-acetylglucosamine substituted | Stearoyllipoteichoic acid (n=24), linked, unsubstituted + 24 UDP-N-acetyl-alpha-D-glucosamine(2-) <=> 24 H+ + Stearoyllipoteichoic acid (n=24), linked, N-acetyl-D-glucosamine + 24 UDP | cytosol | 2.7.8.- | g.238840.CDS.477 | -
anteisopentadecanoyl-lipoteichoic acid synthesis (n=24), linked, N-acetylglucosamine substituted | Anteisopentadecanoyllipoteichoic acid (n=24), linked, unsubstituted + 24 UDP-N-acetyl-alpha-D-glucosamine(2-) <=> Anteisopentadecanoyllipoteichoic acid (n=24), linked, N-acetyl-D-glucosamine + 24 H+ + 24 UDP | cytosol | 2.7.8.- | g.238840.CDS.477 | -
anteisoheptadecanoyl-lipoteichoic acid synthesis (n=24), linked, N-acetylglucosamine substituted | Anteisoheptadecanoyllipoteichoic acid (n=24), linked, unsubstituted + 24 UDP-N-acetyl-alpha-D-glucosamine(2-) <=> Anteisoheptadecanoyllipoteichoic acid (n=24), linked, N-acetyl-D-glucosamine + 24 H+ + 24 UDP | cytosol | 2.7.8.- | g.238840.CDS.477 | -
isotetradecanoyl-lipoteichoic acid synthesis (n=24), linked, N-acetylglucosamine substituted | Isotetradecanoyllipoteichoic acid (n=24), linked, unsubstituted + 24 UDP-N-acetyl-alpha-D-glucosamine(2-) <=> 24 H+ + Isotetradecanoyllipoteichoic acid (n=24), linked, N-acetyl-D-glucosamine + 24 UDP | cytosol | 2.7.8.- | g.238840.CDS.477 | -
isopentadecanoyl-lipoteichoic acid synthesis (n=24), linked, N-acetylglucosamine substituted | Isopentadecanoyllipoteichoic acid (n=24), linked, unsubstituted + 24 UDP-N-acetyl-alpha-D-glucosamine(2-) <=> 24 H+ + Isopentadecanoyllipoteichoic acid (n=24), linked, N-acetyl-D-glucosamine + 24 UDP | cytosol | 2.7.8.- | g.238840.CDS.477 | -
isohexadecanoyl-lipoteichoic acid synthesis (n=24), linked, N-acetylglucosamine substituted | Isohexadecanoyllipoteichoic acid (n=24), linked, unsubstituted + 24 UDP-N-acetyl-alpha-D-glucosamine(2-) <=> 24 H+ + Isohexadecanoyllipoteichoic acid (n=24), linked, N-acetyl-D-glucosamine + 24 UDP | cytosol | 2.7.8.- | g.238840.CDS.477 | -
isoheptadecanoyl-lipoteichoic acid synthesis (n=24), linked, N-acetylglucosamine substituted | Isoheptadecanoyllipoteichoic acid (n=24), linked, unsubstituted + 24 UDP-N-acetyl-alpha-D-glucosamine(2-) <=> 24 H+ + Isoheptadecanoyllipoteichoic acid (n=24), linked, N-acetyl-D-glucosamine + 24 UDP | cytosol | 2.7.8.- | g.238840.CDS.477 | -
Undecaprenyl diphosphate synthase | Farnesyl diphosphate + 8 Isopentenyl diphosphate => 8 Diphosphate + Undecaprenyl diphosphate | cytosol | 2.5.1.31 | g.238840.CDS.3275 | -
undecaprenyl-diphosphatase | H2O + Undecaprenyl diphosphate => H+ + phosphate + Undecaprenyl phosphate | cytosol | 3.6.1.27 | g.238840.CDS.3002 | -
UDP-N-acetylglucosamine:undecaprenylphosphate N-acetylglucosamine -1-phosphate transferase | UDP-N-acetyl-alpha-D-glucosamine(2-) + Undecaprenyl phosphate => UMP + Undecaprenyl diphospho N-acetyl-glucosamine | cytosol | 2.7.8.33 | g.238840.CDS.477 | -